L-serine biosynthesis in Prochlorococcus marinus str. MIT 9301

Class: Amino-acid biosynthesis. Proteins placed by automatic annotation (unreviewed entries).

Sub-pathway: L-serine from 3-phospho-D-glycerate
Step 1 of 3: phosphoglycerate dehydrogenase (EC 1.1.1.95); 2-oxoglutarate reductase (EC 1.1.1.399). Genes: serA (P9301_15401, A3PEI8)
  (2R)-3-phosphoglycerate + NAD(+) = 3-phosphooxypyruvate + NADH + H(+) [RHEA:12641]
  (R)-2-hydroxyglutarate + NAD(+) = 2-oxoglutarate + NADH + H(+) [RHEA:49612]
